Organism: Triticum dicoccoides
Source: MapMan bin assignment (PLAZA 5.0)

Genes assigned to this bin (2):
- LOC119312008 (uncharacterized LOC119312008)
- TRIDC5AG059670

MapMan bin: Protein modification > lipidation > glycophosphatidylinositol (GPI) anchor addition > GPI pre-assembly > GPI N-acetylglucosamine transferase complex > component PIG-Q
Identifier: 18.3.4.1.1.5
Parent bin: Protein modification > lipidation > glycophosphatidylinositol (GPI) anchor addition > GPI pre-assembly > GPI N-acetylglucosamine transferase complex
